Organism: Glycine max
Source: MapMan bin assignment (PLAZA 5.0)

Subunit alpha (2):
- Glyma.06G156902
- LOC100817168 (probable glucan 1,3-alpha-glucosidase)

Subunit beta (2):
LOC100811132, LOC100807083

MapMan bin: Protein modification > glycosylation > N-linked glycosylation > complex N-glycan maturation > class-II glucosidase II heterodimer
Identifier: 18.1.1.6.2
Parent bin: Protein modification > glycosylation > N-linked glycosylation > complex N-glycan maturation
Child terms with annotated genes: Protein modification > glycosylation > N-linked glycosylation > complex N-glycan maturation > class-II glucosidase II heterodimer > subunit alpha (2); Protein modification > glycosylation > N-linked glycosylation > complex N-glycan maturation > class-II glucosidase II heterodimer > subunit beta (2)
